Organism: Schizosaccharomyces pombe

Inferred computationally, by protein orthology, from the curated human pathway; names of forms and residue numbers follow that pathway's proteins.

Steps, following the curated links (steps without a link are placed after those that make their inputs), forming a cycle whose starting point here is arbitrary:

(1) 1-acyl LPE is acylated to PE by LPEAT
Inputs: 1-acyl LPE [endoplasmic reticulum membrane] + acyl-CoA [cytosol]
Outputs: PE [endoplasmic reticulum membrane] + CoA-SH [cytosol]
Enzyme or catalyst: ale1(1-495) [endoplasmic reticulum membrane], 1-acylglycerol-3-phosphate O-acyltransferase activity (EC 2.3.1.51)
Where:
  1-acyl LPE = 1-acyl-sn-glycero-3-phosphoethanolamine
  PE = phosphatidylethanolamine zwitterion
  CoA-SH = coenzyme A(4-)
Evidence (PubMed): 18287005, 19351971, 18781350, 18195019, 18772128, 18458083
Followed by: step 5, step 4, step 2
Leads on, in another pathway, to: PE is methylated to PC by PEMT

(2) PE is hydrolyzed to 2-acyl LPE by PLA2G4C
Inputs: H2O [cytosol] + PE [endoplasmic reticulum membrane]
Outputs: LCFA(-) [endoplasmic reticulum membrane] + 2-acyl LPE [endoplasmic reticulum membrane]
Enzyme or catalyst: Homologues of PLA2G4C [endoplasmic reticulum membrane], glycerophospholipid phospholipase A1 activity (EC 3.1.1.32)
Where:
  LCFA(-) = long-chain fatty acid anion
  2-acyl LPE = 2-acyl-sn-glycero-3-phosphoethanolamine
  Homologues of PLA2G4C = any of plb3(1-538), plb4(1-538), PLA2G4C (SPBC1348.10c), plb1(1-538), plb2(1-538), plb5(1-538)
Evidence (PubMed): 19501189, 15944408, 20705608
Follows, from another pathway: CDP-ETA and DAG are converted to PE by CEPT1/EPT1
Followed by: step 3
Leads on, in another pathway, to: 2-acyl LPE is hydrolyzed to GPETA by PLA2G4C

(3) 2-acyl LPE is acylated to PE by LPEAT
Inputs: 2-acyl LPE [endoplasmic reticulum membrane] + acyl-CoA [cytosol]
Outputs: PE [endoplasmic reticulum membrane] + CoA-SH [cytosol]
Enzyme or catalyst: ale1(1-495) [endoplasmic reticulum membrane], 2-acylglycerol-3-phosphate O-acyltransferase activity (EC 2.3.1.52)
Evidence (PubMed): 18287005, 19351971, 18781350, 18195019, 18772128, 18458083
Followed by: step 5, step 4, step 2
Leads on, in another pathway, to: PE is methylated to PC by PEMT

(4) PE is hydrolyzed to 2-acyl LPE by PLA2[4]
Inputs: H2O [cytosol] + PE [endoplasmic reticulum membrane]
Outputs: LCFA(-) [endoplasmic reticulum membrane] + 2-acyl LPE [endoplasmic reticulum membrane]
Enzyme or catalyst: PLA2(4) [cytosol], glycerophospholipid phospholipase A1 activity (EC 3.1.1.32)
Where:
  PLA2(4) = any of PLA2G4A:Ca2+, Homologues of PLA2G4D, Homologues of PLA2G4E, Homologues of PLA2G4F
  PLA2G4A:Ca2+ = complex of Homologues of PLA2G4A, 2 Ca2+
  Homologues of PLA2G4A = any of plb3(1-749), plb4(1-749), PLA2G4A (SPBC1348.10c), plb1(1-749), plb2(1-749), plb5(1-749)
  Homologues of PLA2G4D = any of plb3(1-818), plb4(1-818), PLA2G4D (SPBC1348.10c), plb1(1-818), plb2(1-818), plb5(1-818)
  Homologues of PLA2G4E = any of plb3(1-868), plb4(1-868), PLA2G4E (SPBC1348.10c), plb1(1-868), plb2(1-868), plb5(1-868)
  Homologues of PLA2G4F = any of plb3(1-849), plb4(1-849), PLA2G4F (SPBC1348.10c), plb1(1-849), plb2(1-849), plb5(1-849)
Evidence (PubMed): 20705608
Follows, from another pathway: CDP-ETA and DAG are converted to PE by CEPT1/EPT1
Followed by: step 3
Leads on, in another pathway, to: 2-acyl LPE is hydrolyzed to GPETA by PLA2G4C

(5) PE is hydrolyzed to 1-acyl LPE by PLA2[2]
Inputs: H2O [cytosol] + PE [endoplasmic reticulum membrane]
Outputs: LCFA(-) [endoplasmic reticulum membrane] + 1-acyl LPE [endoplasmic reticulum membrane]
Enzyme or catalyst: PLA2(8) [cytosol], A2-type glycerophospholipase activity (EC 3.1.1.4)
Where:
  PLA2(8) = any of PLA2G4A:Ca2+, Homologues of PLA2G4B, Homologues of PLA2G4D, Homologues of PLA2G4E, Homologues of PLA2G4F
  Homologues of PLA2G4B = any of plb3(1-781), plb4(1-781), PLA2G4B (SPBC1348.10c), plb1(1-781), plb2(1-781), plb5(1-781)
Evidence (PubMed): 19019078, 16617059, 19501189, 9417066, 15944408, 18614531, 10092647, 20705608, 10336645
Follows, from another pathway: CDP-ETA and DAG are converted to PE by CEPT1/EPT1
Followed by: step 1
Leads on, in another pathway, to: 1-acyl LPE is hydrolyzed to GPETA by PLA2G4C

(6) ABHD4 hydrolyses NAPE
Inputs: H2O [cytosol] + NAPE [endoplasmic reticulum membrane]
Outputs: acyl group [endoplasmic reticulum membrane] + GPAEA [endoplasmic reticulum membrane]
Enzyme or catalyst: ABHD4 (SPAC6G10.03c) [endoplasmic reticulum membrane], hydrolase activity (EC 3)
Where:
  NAPE = N-acylphosphatidylethanolamine
  GPAEA = N-arachidonoylphosphatidylethanolamine
Evidence (PubMed): 16818490

Members (8): SPAC6G10.03c, SPBC1348.10c, ale1, plb1, plb2, plb3, plb4, plb5

Pathway: Acyl chain remodelling of PE
Reactome R-SPO-1482839; GO: phosphatidylethanolamine acyl-chain remodeling (GO:0036152)

Parent pathway: Glycerophospholipid biosynthesis

Evidence (PubMed): 18287005, 12359733, 18195019, 18458083, 20705608